Protein homeostasis > ubiquitin-proteasome system > membrane-associated protein degradation > lipid droplet-associated protein degradation (LDAD)
Spirodela polyrhiza, MapMan bin assignment (MapMan store resource 545)

Identifier: 19.2.4.4
Parent bin: Protein homeostasis > ubiquitin-proteasome system > membrane-associated protein degradation
Child terms with annotated genes: Protein homeostasis > ubiquitin-proteasome system > membrane-associated protein degradation > lipid droplet-associated protein degradation (LDAD) > substrate-to-CDC48 bridging factor (PUX10) (1)

Protein homeostasis > ubiquitin-proteasome system > membrane-associated protein degradation > lipid droplet-associated protein degradation (LDAD) > substrate-to-CDC48 bridging factor (PUX10) (1):
spipo11g0026500
